Pathway: Valine, leucine and isoleucine degradation - Culicoides brevitarsis
KEGG pathway cbri00280
Organism: Culicoides brevitarsis (Eukaryotes > Animals > Insects > Diptera)
The steps and any description are KEGG's general ones. This genome's genes are matched to them by orthology.
Class: Metabolism > Amino acid metabolism

Leucine degradation, leucine => acetoacetate + acetyl-CoA (module M00036, complete in this genome)
1. L-Leucine <=> 4-Methyl-2-oxopentanoate. L-Leucine + 2-Oxoglutarate <=> 4-Methyl-2-oxopentanoate + L-Glutamate (R01090, EC 2.6.1.42). Catalysed by branched-chain amino acid aminotransferase: Bcat (134834608).
2. 4-Methyl-2-oxopentanoate + Enzyme N6-(lipoyl)lysine => [Dihydrolipoyllysine-residue (2-methylpropanoyl)transferase] S-(3-methylbutanoyl)dihydrolipoyllysine. 4-Methyl-2-oxopentanoate + Thiamin diphosphate <=> 3-Methyl-1-hydroxybutyl-ThPP + CO2 (R07601, EC 1.2.4.4). Catalysed by 2-oxoisovalerate dehydrogenase E1 component subunit alpha: BckdhA (134827930); 2-oxoisovalerate dehydrogenase E1 component subunit beta: BckdhB (134832743). Then: 3-Methyl-1-hydroxybutyl-ThPP + Enzyme N6-(lipoyl)lysine <=> [Dihydrolipoyllysine-residue (2-methylpropanoyl)transferase] S-(3-methylbutanoyl)dihydrolipoyllysine + Thiamin diphosphate (R07602, EC 1.2.4.4). Catalysed by 2-oxoisovalerate dehydrogenase E1 component subunit alpha: BckdhA; 2-oxoisovalerate dehydrogenase E1 component subunit beta: BckdhB.
3. [Dihydrolipoyllysine-residue (2-methylpropanoyl)transferase] S-(3-methylbutanoyl)dihydrolipoyllysine => 3-Methylbutanoyl-CoA + Enzyme N6-(dihydrolipoyl)lysine. 3-Methylbutanoyl-CoA + Enzyme N6-(dihydrolipoyl)lysine <=> CoA + [Dihydrolipoyllysine-residue (2-methylpropanoyl)transferase] S-(3-methylbutanoyl)dihydrolipoyllysine (R04097, EC 2.3.1.168). Catalysed by 2-oxoisovalerate dehydrogenase E2 component (dihydrolipoyl transacylase): Dbct (134836162).
4. Enzyme N6-(dihydrolipoyl)lysine => Enzyme N6-(lipoyl)lysine. Enzyme N6-(dihydrolipoyl)lysine + NAD+ <=> Enzyme N6-(lipoyl)lysine + NADH + H+ (R07618, EC 1.8.1.4). Catalysed by dihydrolipoyl dehydrogenase: 134828920.
5. From the product of step 3: 3-Methylbutanoyl-CoA => 3-Methylcrotonyl-CoA. 3-Methylbutanoyl-CoA + FAD <=> 3-Methylcrotonyl-CoA + FADH2 (R04095, EC 1.3.8.4, 1.3.8.7). Catalysed by acyl-CoA dehydrogenase: Mcad (134829291); isovaleryl-CoA dehydrogenase: 134834660.
6. 3-Methylcrotonyl-CoA => 3-Methylglutaconyl-CoA. ATP + 3-Methylcrotonyl-CoA + HCO3- <=> ADP + Orthophosphate + 3-Methylglutaconyl-CoA (R04138, EC 6.4.1.4). Catalysed by 3-methylcrotonyl-CoA carboxylase alpha subunit: Mccc1 (134834737); 3-methylcrotonyl-CoA carboxylase beta subunit: Mccc2 (134829542).
7. 3-Methylglutaconyl-CoA <=> (S)-3-Hydroxy-3-methylglutaryl-CoA. (S)-3-Hydroxy-3-methylglutaryl-CoA <=> 3-Methylglutaconyl-CoA + H2O (R02085, EC 4.2.1.18). Catalysed by methylglutaconyl-CoA hydratase: 134831854.
8. (S)-3-Hydroxy-3-methylglutaryl-CoA => Acetoacetate. (S)-3-Hydroxy-3-methylglutaryl-CoA <=> Acetyl-CoA + Acetoacetate (R01360, EC 4.1.3.4). Catalysed by hydroxymethylglutaryl-CoA lyase: 134830032.

Further reactions
3-Methyl-2-oxobutanoic acid + Thiamin diphosphate => 2-Methyl-1-hydroxypropyl-ThPP. 3-Methyl-2-oxobutanoic acid + Thiamin diphosphate <=> 2-Methyl-1-hydroxypropyl-ThPP + CO2 (R07599, EC 1.2.4.4). Catalysed by 2-oxoisovalerate dehydrogenase E1 component subunit alpha: BckdhA; 2-oxoisovalerate dehydrogenase E1 component subunit beta: BckdhB.
2-Methyl-1-hydroxypropyl-ThPP + Enzyme N6-(lipoyl)lysine <=> [Dihydrolipoyllysine-residue (2-methylpropanoyl)transferase] S-(2-methylpropanoyl)dihydrolipoyllysine + Thiamin diphosphate (R07600, EC 1.2.4.4). Catalysed by 2-oxoisovalerate dehydrogenase E1 component subunit alpha: BckdhA; 2-oxoisovalerate dehydrogenase E1 component subunit beta: BckdhB.
(S)-3-Methyl-2-oxopentanoic acid + Thiamin diphosphate => 2-Methyl-1-hydroxybutyl-ThPP. (S)-3-Methyl-2-oxopentanoic acid + Thiamin diphosphate <=> 2-Methyl-1-hydroxybutyl-ThPP + CO2 (R07603, EC 1.2.4.4). Catalysed by 2-oxoisovalerate dehydrogenase E1 component subunit alpha: BckdhA; 2-oxoisovalerate dehydrogenase E1 component subunit beta: BckdhB.
Enzyme N6-(lipoyl)lysine + 2-Methyl-1-hydroxybutyl-ThPP => [Dihydrolipoyllysine-residue (2-methylpropanoyl)transferase] S-(2-methylbutanoyl)dihydrolipoyllysine + Thiamin diphosphate. 2-Methyl-1-hydroxybutyl-ThPP + Enzyme N6-(lipoyl)lysine <=> [Dihydrolipoyllysine-residue (2-methylpropanoyl)transferase] S-(2-methylbutanoyl)dihydrolipoyllysine + Thiamin diphosphate (R07604, EC 1.2.4.4). Catalysed by 2-oxoisovalerate dehydrogenase E1 component subunit alpha: BckdhA; 2-oxoisovalerate dehydrogenase E1 component subunit beta: BckdhB.
[Dihydrolipoyllysine-residue (2-methylpropanoyl)transferase] S-(2-methylbutanoyl)dihydrolipoyllysine => (S)-2-Methylbutanoyl-CoA + Enzyme N6-(dihydrolipoyl)lysine. (S)-2-Methylbutanoyl-CoA + Enzyme N6-(dihydrolipoyl)lysine <=> CoA + [Dihydrolipoyllysine-residue (2-methylpropanoyl)transferase] S-(2-methylbutanoyl)dihydrolipoyllysine (R03174, EC 2.3.1.168). Catalysed by 2-oxoisovalerate dehydrogenase E2 component (dihydrolipoyl transacylase): Dbct.
(S)-2-Methylbutanoyl-CoA => 2-Methylbut-2-enoyl-CoA. (S)-2-Methylbutanoyl-CoA + Acceptor <=> 2-Methylbut-2-enoyl-CoA + Reduced acceptor (R03172, EC 1.3.8.1, 1.3.8.5, 1.3.8.7). Catalysed by butyryl-CoA dehydrogenase: 134830708, Arc42 (134831404); acyl-CoA dehydrogenase: Mcad; short-chain 2-methylacyl-CoA dehydrogenase: 134829371, 134829379, 134830043, 134830045.
2-Methylbut-2-enoyl-CoA => (2S,3S)-3-Hydroxy-2-methylbutanoyl-CoA. (2S,3S)-3-Hydroxy-2-methylbutanoyl-CoA <=> 2-Methylbut-2-enoyl-CoA + H2O (R04204, EC 4.2.1.17). Catalysed by enoyl-CoA hydratase: Echs1 (134836708); enoyl-CoA hydratase / long-chain 3-hydroxyacyl-CoA dehydrogenase: Mtpalpha (134831240).
(2S,3S)-3-Hydroxy-2-methylbutanoyl-CoA <=> 2-Methylacetoacetyl-CoA. (2S,3S)-3-Hydroxy-2-methylbutanoyl-CoA + NAD+ <=> 2-Methylacetoacetyl-CoA + NADH + H+ (R04203, EC 1.1.1.178, 1.1.1.35). Catalysed by 3-hydroxyacyl-CoA dehydrogenase / 3-hydroxy-2-methylbutyryl-CoA dehydrogenase: scu (134833218).
2-Methylacetoacetyl-CoA => Propanoyl-CoA + Acetyl-CoA. Propanoyl-CoA + Acetyl-CoA <=> CoA + 2-Methylacetoacetyl-CoA (R00927, EC 2.3.1.16). Catalysed by acetyl-CoA acyltransferase 2: yip2 (134829246); acetyl-CoA acyltransferase: Mtpbeta (134837082).
Acetyl-CoA <=> Acetoacetyl-CoA. 2 Acetyl-CoA <=> CoA + Acetoacetyl-CoA (R00238, EC 2.3.1.16, 2.3.1.9). Catalysed by acetyl-CoA C-acetyltransferase: Acat1 (134827880), Acat2 (134836010); acetyl-CoA acyltransferase 2: yip2; acetyl-CoA acyltransferase: Mtpbeta.
Acetyl-CoA + Acetoacetyl-CoA => (S)-3-Hydroxy-3-methylglutaryl-CoA. (S)-3-Hydroxy-3-methylglutaryl-CoA + CoA <=> Acetyl-CoA + H2O + Acetoacetyl-CoA (R01978, EC 2.3.3.10). Catalysed by hydroxymethylglutaryl-CoA synthase: 134830481.
[Dihydrolipoyllysine-residue (2-methylpropanoyl)transferase] S-(2-methylpropanoyl)dihydrolipoyllysine => 2-Methylpropanoyl-CoA + Enzyme N6-(dihydrolipoyl)lysine. 2-Methylpropanoyl-CoA + Enzyme N6-(dihydrolipoyl)lysine <=> CoA + [Dihydrolipoyllysine-residue (2-methylpropanoyl)transferase] S-(2-methylpropanoyl)dihydrolipoyllysine (R02662, EC 2.3.1.168). Catalysed by 2-oxoisovalerate dehydrogenase E2 component (dihydrolipoyl transacylase): Dbct.
2-Methylpropanoyl-CoA => 2-Methylprop-2-enoyl-CoA. 2-Methylpropanoyl-CoA + Acceptor <=> 2-Methylprop-2-enoyl-CoA + Reduced acceptor (R02661, EC 1.3.8.1, 1.3.8.5, 1.3.8.7). Catalysed by butyryl-CoA dehydrogenase: 134830708, Arc42; acyl-CoA dehydrogenase: Mcad; short-chain 2-methylacyl-CoA dehydrogenase: 134829371, 134829379, 134830043, 134830045.
2-Methylprop-2-enoyl-CoA => (S)-3-Hydroxyisobutyryl-CoA. 2-Methylprop-2-enoyl-CoA + H2O <=> (S)-3-Hydroxyisobutyryl-CoA (R04224, EC 4.2.1.17). Catalysed by enoyl-CoA hydratase: Echs1; enoyl-CoA hydratase / long-chain 3-hydroxyacyl-CoA dehydrogenase: Mtpalpha.
(S)-3-Hydroxyisobutyryl-CoA => (S)-3-Hydroxyisobutyrate. (S)-3-Hydroxyisobutyryl-CoA + H2O <=> CoA + (S)-3-Hydroxyisobutyrate (R05064, EC 3.1.2.4). Catalysed by 3-hydroxyisobutyryl-CoA hydrolase: Hibch (134833136).
(S)-3-Hydroxyisobutyrate <=> (S)-Methylmalonate semialdehyde. (S)-3-Hydroxyisobutyrate + NAD+ <=> (S)-Methylmalonate semialdehyde + NADH + H+ (R05066, EC 1.1.1.31). Catalysed by 3-hydroxyisobutyrate/3-hydroxypropionate dehydrogenase: 134829394.
(S)-Methylmalonate semialdehyde => Methylmalonate. (S)-Methylmalonate semialdehyde + NAD+ + H2O <=> Methylmalonate + NADH + H+ (R03869, EC 1.2.1.3). Catalysed by aldehyde dehydrogenase (NAD+): 134829962, Aldh (134833602); aldehyde dehydrogenase family 7 member A1: Aldh7A1 (134828191).
Methylmalonate => (R)-Methylmalonyl-CoA. Methylmalonate + CoA + ATP <=> (R)-Methylmalonyl-CoA + AMP + Diphosphate (R03383, EC 6.2.1.-). Catalysed by malonyl-CoA/methylmalonyl-CoA synthetase: Acsf3 (134827643).
3-Methylcrotonyl-CoA <=> 3-Hydroxyisovaleryl-CoA. 3-Hydroxyisovaleryl-CoA <=> 3-Methylcrotonyl-CoA + H2O (R04137, EC 4.2.1.17). Catalysed by enoyl-CoA hydratase: Echs1; enoyl-CoA hydratase / long-chain 3-hydroxyacyl-CoA dehydrogenase: Mtpalpha.
Acetoacetate <=> Acetoacetyl-CoA. Succinyl-CoA + Acetoacetate <=> Succinate + Acetoacetyl-CoA (R00410, EC 2.8.3.5). Catalysed by 3-oxoacid CoA-transferase: SCOT (134828370).
L-Valine <=> 3-Methyl-2-oxobutanoic acid. L-Valine + 2-Oxoglutarate <=> 3-Methyl-2-oxobutanoic acid + L-Glutamate (R01214, EC 2.6.1.42). Catalysed by branched-chain amino acid aminotransferase: Bcat.
(R)-3-Amino-2-methylpropanoate <=> 2-Methyl-3-oxopropanoate. (R)-3-Amino-2-methylpropanoate + Pyruvate <=> 2-Methyl-3-oxopropanoate + L-Alanine (R02050, EC 2.6.1.40). Catalysed by alanine-glyoxylate transaminase / (R)-3-amino-2-methylpropionate-pyruvate transaminase: 134830990.
2-Methyl-3-oxopropanoate => Propanoyl-CoA. 2-Methyl-3-oxopropanoate + CoA + NAD+ <=> Propanoyl-CoA + CO2 + NADH + H+ (R00922, EC 1.2.1.27). Catalysed by malonate-semialdehyde dehydrogenase (acetylating) / methylmalonate-semialdehyde dehydrogenase: 134837739.
L-Isoleucine <=> (S)-3-Methyl-2-oxopentanoic acid. L-Isoleucine + 2-Oxoglutarate <=> (S)-3-Methyl-2-oxopentanoic acid + L-Glutamate (R02199, EC 2.6.1.42). Catalysed by branched-chain amino acid aminotransferase: Bcat.
L-3-Aminoisobutanoate <=> (S)-Methylmalonate semialdehyde. L-3-Aminoisobutanoate + 2-Oxoglutarate <=> (S)-Methylmalonate semialdehyde + L-Glutamate (R04188, EC 2.6.1.22). Catalysed by 4-aminobutyrate aminotransferase / (S)-3-amino-2-methylpropionate transaminase: Gabat (134832119).

Modules complete in this genome
Leucine degradation, leucine => acetoacetate + acetyl-CoA (M00036)
